A KEGG organism pathway
Organism: Lentisphaerota bacterium zth2 (Prokaryotes > Bacteria > Lentisphaerota > unclassified Lentisphaerota)
Derived from the reference map by orthology, which does not show that the pathway is active here.
Only part of this genome's gene assignments is listed here.

Reaction sequence 1 (genes listed for only part of it):
Step 1: Pyruvate + Thiamin diphosphate => 2-(alpha-Hydroxyethyl)thiamine diphosphate. Reaction R00014.
Step 2: 2-(alpha-Hydroxyethyl)thiamine diphosphate + Enzyme N6-(lipoyl)lysine => [Dihydrolipoyllysine-residue acetyltransferase] S-acetyldihydrolipoyllysine + Thiamin diphosphate. Reaction R03270.
Step 3: [Dihydrolipoyllysine-residue acetyltransferase] S-acetyldihydrolipoyllysine <=> Acetyl-CoA + Enzyme N6-(dihydrolipoyl)lysine. Reaction R02569.
- Alternative to steps 1-3: Pyruvate => Acetyl-CoA. Pyruvate + CoA + NAD+ <=> Acetyl-CoA + CO2 + NADH + H+ (R00209, EC 1.2.1.104). Catalysed by dihydrolipoyl dehydrogenase: lpdA (JYG24_07675). Alternatively: 2 Reduced ferredoxin + Acetyl-CoA + CO2 + 2 H+ <=> 2 Oxidized ferredoxin + Pyruvate + CoA (R01196, EC 1.2.7.1). Catalysed by pyruvate-ferredoxin/flavodoxin oxidoreductase: nifJ (JYG24_04845). Alternatively: Pyruvate + CoA + Oxidized flavodoxin <=> Acetyl-CoA + CO2 + Reduced flavodoxin (R10866, EC 1.2.8.1). Catalysed by pyruvate-ferredoxin/flavodoxin oxidoreductase: nifJ.
Step 4: Enzyme N6-(dihydrolipoyl)lysine <=> Enzyme N6-(lipoyl)lysine. Enzyme N6-(dihydrolipoyl)lysine + NAD+ <=> Enzyme N6-(lipoyl)lysine + NADH + H+ (R07618, EC 1.8.1.4). Catalysed by dihydrolipoyl dehydrogenase: lpdA.

Reaction sequence 2:
Step 1: (S)-Malate <=> Pyruvate + CO2. (S)-Malate + NADP+ <=> Pyruvate + CO2 + NADPH + H+ (R00216, EC 1.1.1.40). Catalysed by malate dehydrogenase (oxaloacetate-decarboxylating)(NADP+): JYG24_09665.
Step 2: Pyruvate <=> Phosphoenolpyruvate. ATP + Pyruvate + Orthophosphate <=> AMP + Phosphoenolpyruvate + Diphosphate (R00206, EC 2.7.9.1). Catalysed by pyruvate, orthophosphate dikinase: JYG24_05635.

Further reactions:
- Acetyl-CoA <=> Acetyl phosphate. Acetyl-CoA + Orthophosphate <=> CoA + Acetyl phosphate (R00230, EC 2.3.1.8). Catalysed by phosphate acetyltransferase: pta (JYG24_06655).
- Phosphoenolpyruvate => Pyruvate. ATP + Pyruvate <=> ADP + Phosphoenolpyruvate (R00200, EC 2.7.1.40). Catalysed by pyruvate kinase: pyk (JYG24_10115).
- Acetyl phosphate => Acetate. Acetyl phosphate + H2O <=> Acetate + Orthophosphate (R00317, EC 3.6.1.7). Catalysed by acylphosphatase: JYG24_05305.
- Acetyl-CoA + Formate <=> Pyruvate. Acetyl-CoA + Formate <=> CoA + Pyruvate (R00212, EC 2.3.1.54). Catalysed by formate C-acetyltransferase: pflB (JYG24_01625).
- Acetate <=> Acetyl adenylate. ATP + Acetate <=> Diphosphate + Acetyl adenylate (R00316, EC 6.2.1.1). Catalysed by acetyl-CoA synthetase: acs (JYG24_11320).
- Acetyl adenylate <=> Acetyl-CoA. Acetyl adenylate + CoA <=> AMP + Acetyl-CoA (R00236, EC 6.2.1.1). Catalysed by acetyl-CoA synthetase: acs.
- Acetyl-CoA => Malonyl-CoA. ATP + Acetyl-CoA + HCO3- <=> ADP + Orthophosphate + Malonyl-CoA (R00742, EC 6.4.1.2). Catalysed by acetyl-CoA carboxylase, biotin carboxylase subunit: accC (JYG24_01010); acetyl-CoA carboxylase biotin carboxyl carrier protein: accB (JYG24_01005).
- (R)-Lactate => Pyruvate. (R)-Lactate + 2 NAD+ + 2 Reduced ferredoxin <=> Pyruvate + 2 NADH + 2 Oxidized ferredoxin (R13049, EC 1.1.1.436). Catalysed by lactate dehydrogenase (NAD+,ferredoxin) subunit LctD: JYG24_04505; lactate dehydrogenase (NAD+,ferredoxin) subunit LctB: JYG24_04515.
- Phosphoenolpyruvate => Pyruvate. Nucleoside triphosphate + Pyruvate <=> NDP + Phosphoenolpyruvate (R02320, EC 2.7.1.40). Catalysed by pyruvate kinase: pyk.
- Oxaloacetate <=> Phosphoenolpyruvate. GTP + Oxaloacetate <=> GDP + Phosphoenolpyruvate + CO2 (R00431, EC 4.1.1.32). Catalysed by phosphoenolpyruvate carboxykinase (GTP): JYG24_00470.
- Oxaloacetate <=> Phosphoenolpyruvate. ITP + Oxaloacetate <=> IDP + Phosphoenolpyruvate + CO2 (R00726, EC 4.1.1.32). Catalysed by phosphoenolpyruvate carboxykinase (GTP): JYG24_00470.
- (S)-Lactate <=> (R)-Lactate (R01450, EC 5.1.2.1). Catalysed by lactate racemase: larA (JYG24_04520).
- (S)-Lactate => Pyruvate. (S)-Lactate + 2 NAD+ + 2 Reduced ferredoxin <=> Pyruvate + 2 NADH + 2 Oxidized ferredoxin (R13050, EC 1.1.1.436). Catalysed by lactate dehydrogenase (NAD+,ferredoxin) subunit LctD: JYG24_04505; lactate dehydrogenase (NAD+,ferredoxin) subunit LctB: JYG24_04515.
- Acetaldehyde <=> Acetyl-CoA. Acetaldehyde + CoA + NAD+ <=> Acetyl-CoA + NADH + H+ (R00228, EC 1.2.1.10). Catalysed by acetaldehyde dehydrogenase / alcohol dehydrogenase: adhE (JYG24_00060), adhE (JYG24_00065).
- Acetaldehyde <=> Acetate. Acetaldehyde + NAD+ + H2O <=> Acetate + NADH + H+ (R00710, EC 1.2.1.3). Catalysed by aldehyde dehydrogenase (NAD+): JYG24_09740.
- Ethanol <=> Acetaldehyde. Ethanol + NAD+ <=> Acetaldehyde + NADH + H+ (R00754, EC 1.1.1.1). Catalysed by acetaldehyde dehydrogenase / alcohol dehydrogenase: adhE.

Name of this pathway: Pyruvate metabolism - Lentisphaerota bacterium zth2
KEGG pathway lbv00620
Class: Metabolism > Carbohydrate metabolism

Modules complete in this genome:
- Phosphate acetyltransferase-acetate kinase pathway, acetyl-CoA => acetate (M00579)
- Pyruvate oxidation, pyruvate => acetyl-CoA (M00307)
- CAM (Crassulacean acid metabolism), light (M00169)
